Methylamine degradation in Nonomuraea turkmeniaca

Class: One-carbon metabolism. Proteins placed by automatic annotation (unreviewed entries).

Other members. Genes: ETD86_16155 (A0A5S4FKN0), ETD86_11815 (A0A5S4FNY1), ETD86_09035 (A0A5S4GB52)
